Protoheme biosynthesis in Mycobacterium parascrofulaceum ATCC BAA-614

Class: Porphyrin-containing compound metabolism. Proteins placed by automatic annotation (unreviewed entries).

Member: coproporphyrin ferrochelatase (EC 4.99.1.9). Genes: hemH (HMPREF0591_5671, D5PHM7)
  Fe-coproporphyrin III + 2 H(+) = coproporphyrin III + Fe(2+) [RHEA:49572]
